L-valine biosynthesis in Hericium alpestre

Class: Amino-acid biosynthesis. Proteins placed by automatic annotation (unreviewed entries).

Sub-pathway: L-valine from pyruvate
Step 1 of 4: acetolactate synthase (EC 2.2.1.6). Genes: EWM64_g7373 (A0A4Y9ZT31)
  2 pyruvate + H(+) = (2S)-2-acetolactate + CO2 [RHEA:25249]
Step 2 of 4: ketol-acid reductoisomerase (NADP(+)) (EC 1.1.1.86); ketol-acid reductoisomerase [NAD(P)(+)] (EC 1.1.1.383). Genes: EWM64_g400 (A0A4Z0A967)
  (2R)-2,3-dihydroxy-3-methylbutanoate + NADP(+) = (2S)-2-acetolactate + NADPH + H(+) [RHEA:22068]
  (2R,3R)-2,3-dihydroxy-3-methylpentanoate + NADP(+) = (S)-2-ethyl-2-hydroxy-3-oxobutanoate + NADPH + H(+) [RHEA:13493]
Step 3 of 4: dihydroxy-acid dehydratase (EC 4.2.1.9). Genes: EWM64_g6462 (A0A4Y9ZTM1)
  (2R,3R)-2,3-dihydroxy-3-methylpentanoate = (S)-3-methyl-2-oxopentanoate + H2O [RHEA:27694]
  (2R)-2,3-dihydroxy-3-methylbutanoate = 3-methyl-2-oxobutanoate + H2O [RHEA:24809]

Not placed at a step:
Other members. Genes: EWM64_g4359 (A0A4Y9ZXX2)
